AMP biosynthesis via de novo pathway in Syntrophus gentianae

Class: Purine metabolism. Proteins placed by automatic annotation (unreviewed entries).

Sub-pathway: AMP from IMP
Step 1 of 2: adenylosuccinate synthase (EC 6.3.4.4). Genes: purA (SAMN04489760_108120, A0A1H7WZ74)
  IMP + L-aspartate + GTP = N(6)-(1,2-dicarboxyethyl)-AMP + GDP + phosphate + 2 H(+) [RHEA:15753]
Step 2 of 2: adenylosuccinate lyase (EC 4.3.2.2). Genes: SAMN04489760_11283 (A0A1H7XW69)
  N(6)-(1,2-dicarboxyethyl)-AMP = fumarate + AMP [RHEA:16853]
  (2S)-2-[5-amino-1-(5-phospho-beta-D-ribosyl)imidazole-4-carboxamido]succinate = 5-amino-1-(5-phospho-beta-D-ribosyl)imidazole-4-carboxamide + fumarate [RHEA:23920]
